# Biotin metabolism - Mustela lutreola (European mink)
KEGG pathway mlk00780
Organism: Mustela lutreola (European mink) (Eukaryotes > Animals > Mammals > Carnivora)
Genes are placed on KEGG's reference pathway by orthology. The organism may not use every step.
Class: Metabolism > Metabolism of cofactors and vitamins

Biotin (vitamin H or vitamin B7) is the essential cofactor of biotin-dependent carboxylases, such as pyruvate carboxylase and acetyl-CoA carboxylase. Mammals cannot synthesize biotin, while in bacteria, fungi, and plants it is synthesized from pimelate thioester through different pathways. In E. coli and many organisms, pimelate thioester is derived from malonyl-ACP. The pathway starts with the methylation to malonyl-ACP methyl ester, followed by the fatty acid chain elongation cycle to form pimeloyl-ACP methyl ester, which is then demethylated to form pimeloyl-ACP. Pimeloyl-ACP is converted to biotin through the final four steps in the biotin bicyclic ring assembly, which are conserved among biotin-producing organisms. In B. subtilis, biotin is derived from pimeloyl-ACP formed by oxidative cleavage of long-chain acyl-ACPs. Some bacteria synthesize biotin from pimeloyl-CoA derived from pimelate. Biotin is covalently attached to biotin-dependent carboxylase by biotin protein ligase, also known as holocarboxylase synthase in mammals, to form an active holocarboxylase. After degradation of the biotinylated carboxylase into biocytin, it is further degraded by biotinidase to release free biotin, which is recycled in holocarboxylase synthesis. Biotin is catabolized by beta-oxidation of the valeric acid side chain or oxidation of sulfur in the heterocyclic ring.

## Reactions
* Malonyl-[acp] methyl ester => 3-Ketoglutaryl-[acp] methyl ester. Malonyl-[acp] methyl ester + Malonyl-[acyl-carrier protein] <=> 3-Ketoglutaryl-[acp] methyl ester + CO2 + Acyl-carrier protein (R10115, EC 2.3.1.179). Catalysed by 3-oxoacyl-[acyl-carrier-protein] synthase II: OXSM (131824477).
* Glutaryl-[acp] methyl ester => 3-Ketopimeloyl-[acp] methyl ester. Glutaryl-[acp] methyl ester + Malonyl-[acyl-carrier protein] <=> 3-Ketopimeloyl-[acp] methyl ester + CO2 + Acyl-carrier protein (R10119, EC 2.3.1.179). Catalysed by 3-oxoacyl-[acyl-carrier-protein] synthase II: OXSM.
* Biotin => Biotinyl-5'-AMP. ATP + Biotin <=> Diphosphate + Biotinyl-5'-AMP (R01074, EC 6.3.4.10, 6.3.4.11, 6.3.4.15, 6.3.4.9). Catalysed by biotin---protein ligase: HLCS (131825361).
* Biotinyl-5'-AMP => Holo-[carboxylase]. Biotinyl-5'-AMP + Apo-[carboxylase] <=> AMP + Holo-[carboxylase] (R05145, EC 6.3.4.10, 6.3.4.11, 6.3.4.15, 6.3.4.9). Catalysed by biotin---protein ligase: HLCS.
* Biocytin => L-Lysine + Biotin. Biocytin + H2O <=> Biotin + L-Lysine (R01077, EC 3.5.1.12). Catalysed by biotinidase: BTD (131824519).

## Compounds on the reference map, across all species
L-Lysine; Urea; Biotin; 7,8-Diaminononanoate; Pimeloyl-CoA; 8-Amino-7-oxononanoate; Malonyl-[acyl-carrier protein]; Biotinyl-CoA; Dethiobiotin; Pimelate; Biocytin; Biotinyl-5'-AMP; Holo-[carboxylase]; Malonyl-[acp] methyl ester; Pimeloyl-[acyl-carrier protein]; Pimeloyl-[acyl-carrier protein] methyl ester; 3-Ketoglutaryl-[acp] methyl ester; 3-Hydroxyglutaryl-[acp] methyl ester; Enoylglutaryl-[acp] methyl ester; Glutaryl-[acp] methyl ester; 3-Ketopimeloyl-[acp] methyl ester; 3-Hydroxypimeloyl-[acp] methyl ester; Enoylpimeloyl-[acp] methyl ester; Bisnorbiotin; Tetranorbiotin; Biotin sulfoxide; Biotin sulfone; Long-chain acyl-[acyl-carrier protein]; 8-Amino-7-(carboxyamino)nonanoate

## Related pathways
* Fatty acid biosynthesis; Lysine degradation
